Organism: Xenopus tropicalis

Ligands in cell-cell communication lists:
il21: listed by ConnectomeDB2025; inferred from the human pair; PMID 11418623

Receptor: il21r